Gluconeogenesis in Coptis chinensis

Class: Carbohydrate biosynthesis. Proteins placed by automatic annotation (unreviewed entries).

Member: phosphoenolpyruvate carboxykinase (ATP) (EC 4.1.1.49). Genes: IFM89_017623 (A0A835GWY1), IFM89_010015 (A0A835I220), IFM89_036370 (A0A835LPW3)
  oxaloacetate + ATP = phosphoenolpyruvate + ADP + CO2 [RHEA:18617]
